Pathway: Ascorbate and aldarate metabolism - Egibacter rhizosphaerae
KEGG pathway erz00053
Organism: Egibacter rhizosphaerae (Prokaryotes > Bacteria > Actinomycetota > Egibacter)
The steps and any description are KEGG's general ones. This genome's genes are matched to them by orthology.
Class: Metabolism > Carbohydrate metabolism

UDP-GlcA/GalA biosynthesis, UDP-Glc => UDP-GlcA => UDP-GalA (module M00999, complete in this genome)
1. UDP-glucose => UDP-glucuronate. UDP-glucose + H2O + 2 NAD+ <=> UDP-glucuronate + 2 NADH + 2 H+ (R00286, EC 1.1.1.22). Catalysed by UDPglucose 6-dehydrogenase: ER308_14170.
2. UDP-glucuronate <=> UDP-D-galacturonate (R01385, EC 5.1.3.6). Catalysed by UDP-glucuronate 4-epimerase: ER308_01800.

Further reactions
- L-Ribulose 5-phosphate <=> D-Xylulose 5-phosphate (R05850, EC 5.1.3.4). Catalysed by L-ribulose-5-phosphate 4-epimerase: ER308_01400, ER308_02465.
- D-Glucuronolactone <=> D-Glucarate. D-Glucuronolactone + NAD+ + 2 H2O <=> D-Glucarate + NADH + H+ (R02957, EC 1.2.1.3). Catalysed by aldehyde dehydrogenase (NAD+): ER308_20925.
- 2,5-Dioxopentanoate <=> 2-Oxoglutarate. 2,5-Dioxopentanoate + NADP+ + H2O <=> 2-Oxoglutarate + NADPH + H+ (R00264, EC 1.2.1.3). Catalysed by aldehyde dehydrogenase (NAD+): ER308_20925.
- D-Galactaro-1,4-lactone <=> 5-Dehydro-4-deoxy-D-glucarate (R10847, EC 5.5.1.27). Catalysed by D-galactarolactone cycloisomerase: ER308_15350, ER308_01805.
- 2-Dehydro-3-deoxy-D-xylonate <=> 2,5-Dioxopentanoate. 2-Dehydro-3-deoxy-D-xylonate <=> 2,5-Dioxopentanoate + H2O (R09186, EC 4.2.1.141). Catalysed by 2-dehydro-3-deoxy-D-arabinonate dehydratase: ER308_18835, ER308_02575.
- L-Arabinonate <=> 2-Dehydro-3-deoxy-L-arabinonate. L-Arabinonate <=> 2-Dehydro-3-deoxy-L-arabinonate + H2O (R02522, EC 4.2.1.25). Catalysed by L-arabonate dehydrase: ER308_01350.

Modules complete in this genome
- UDP-GlcA/GalA biosynthesis, UDP-Glc => UDP-GlcA => UDP-GalA (M00999)
